Thiamine diphosphate biosynthesis in Streptococcus milleri

Class: Cofactor biosynthesis. Proteins placed by automatic annotation (unreviewed entries).

Member: tRNA uracil 4-sulfurtransferase (EC 2.8.1.4). Genes: thiI (NCTC11063_01081, A0A380L2P8)
  [ThiI sulfur-carrier protein]-S-sulfanyl-L-cysteine + a uridine in tRNA + 2 reduced [2Fe-2S]-[ferredoxin] + ATP + H(+) = [ThiI sulfur-carrier protein]-L-cysteine + a 4-thiouridine in tRNA + 2 oxidized [2Fe-2S]-[ferredoxin] + AMP + diphosphate [RHEA:24176]
  [ThiS sulfur-carrier protein]-C-terminal Gly-Gly-AMP + S-sulfanyl-L-cysteinyl-[cysteine desulfurase] + AH2 = [ThiS sulfur-carrier protein]-C-terminal-Gly-aminoethanethioate + L-cysteinyl-[cysteine desulfurase] + A + AMP + 2 H(+) [RHEA:43340]
